Organism: Eucalyptus grandis
Source: MapMan bin assignment (PLAZA 5.0)

Genes assigned to this bin (4):
LOC104448725, LOC104423813, LOC104416788, LOC104419773

MapMan bin: Solute transport > channels > MCU calcium uniporter complex > channel component MCU
Identifier: 24.3.15.1
Parent bin: Solute transport > channels > MCU calcium uniporter complex
